Protoheme biosynthesis in Levilactobacillus parabrevis ATCC 53295

Class: Porphyrin-containing compound metabolism. Proteins placed by automatic annotation (unreviewed entries).

Member: coproporphyrin ferrochelatase (EC 4.99.1.9). Genes: cpfC (FD07_GL000503, A0A0R1GRM5)
  Fe-coproporphyrin III + 2 H(+) = coproporphyrin III + Fe(2+) [RHEA:49572]
